# Cationic antimicrobial peptide (CAMP) resistance - Thermus antranikianii
KEGG pathway tant01503
Organism: Thermus antranikianii (Prokaryotes > Bacteria > Deinococcota > Thermus)
Genes are placed on KEGG's reference pathway by orthology. The organism may not use every step.
Class: Human Diseases > Drug resistance: antimicrobial

## Genes
  KNN15_01845: N-acetylmuramoyl-L-alanine amidase [K01448; EC 3.5.1.28]
  KNN15_00865: S1C family serine protease [K04771; EC 3.4.21.107]
